# Inositol phosphate metabolism - Candidatus Babela massiliensis
KEGG pathway dpb00562
Organism: Candidatus Babela massiliensis (Prokaryotes > Bacteria > Bacteria incertae sedis > Babela)
Projected from a reference pathway through KEGG orthologs, so not all of it need apply to this organism.
Only part of this genome's gene assignments is listed here.
Class: Metabolism > Carbohydrate metabolism

[Reactions]
Glycerone phosphate => D-Glyceraldehyde 3-phosphate. D-Glyceraldehyde 3-phosphate <=> Glycerone phosphate (R01015, EC 5.3.1.1). Catalysed by triosephosphate isomerase (TIM): pgk_tpi (BABL1_gene_227).
